Fluorobenzoate degradation - Pseudoxanthomonas daejeonensis
KEGG pathway pdd00364
Organism: Pseudoxanthomonas daejeonensis (Prokaryotes > Bacteria > other Gammaproteobacteria > Pseudoxanthomonas)
Derived from the reference map by orthology, which does not show that the pathway is active here.
Only part of this genome's gene assignments is listed here.
Class: Metabolism > Xenobiotics biodegradation and metabolism

## Reactions
  5-Fluoromuconolactone => 2-Maleylacetate. 5-Fluoromuconolactone + H2O <=> 2-Maleylacetate + Hydrofluoric acid (R08120, EC 3.1.1.45). Catalysed by carboxymethylenebutenolidase: MNQ95_00740.
  4-Fluoromuconolactone => 2-Maleylacetate. 4-Fluoromuconolactone + H2O <=> 2-Maleylacetate + Hydrofluoric acid (R08121, EC 3.1.1.45). Catalysed by carboxymethylenebutenolidase: MNQ95_00740.
